Organism: Penelope pileata. Proteins placed by automatic annotation (unreviewed entries).

Member: prostaglandin-E synthase (EC 5.3.99.3). Genes: Ptges2 (PENPIL_R09735, A0A851NPZ3)
  prostaglandin H2 = prostaglandin E2 [RHEA:12893]
  prostaglandin H2 = (12S)-hydroxy-(5Z,8E,10E)-heptadecatrienoate + malonaldehyde [RHEA:48644]
Member. Genes: Ptgs2 (PENPIL_R13253, A0A851P4P0)
  (9Z,12Z)-octadecadienoate + AH2 + O2 = (9R)-hydroxy-(10E,12Z)-octadecadienoate + A + H2O [RHEA:75447]
  (9Z,12Z)-octadecadienoate + AH2 + O2 = (9S)-hydroxy-(10E,12Z)-octadecadienoate + A + H2O [RHEA:75459]
  (9Z,12Z)-octadecadienoate + AH2 + O2 = (13S)-hydroxy-(9Z,11E)-octadecadienoate + A + H2O [RHEA:75451]
  (9Z,12Z)-octadecadienoate + AH2 + O2 = (13R)-hydroxy-(9Z,11E)-octadecadienoate + A + H2O [RHEA:75455]

Pathway: prostaglandin biosynthesis (lipid metabolism) in Penelope pileata.
